Target: Sos2
Organism: Rattus norvegicus (translated from human by orthology)
Evidence: text mining, prediction, high-throughput screens or automatic expansion of pathway diagrams; not curated as such by hand
Identifier: F1MAI3

Text-mined or predicted regulation:
- Transcription factors without a cited paper, each regulates transcription of Sos2: A6KIC0, Bmal1, Tgif2 [ReMap, DoRothEA confidence D]; E2f4, Spi1, Tfap2c [PAZAR, DoRothEA confidence D]